trehalose degradation II (cytosolic)

Organism: Oryza barthii
Source: ObarthiiCyc enzyme list, placed on PMN pathways by enzyme name (computationally predicted pathway/genome database)

Identifier: PWY0-1182
Pathway class: Trehalose Degradation
Linked pathways: α,α-trehalose -> trehalose biosynthesis I; β-D-glucose 6-phosphate -> glycolysis I (from glucose 6-phosphate)
Evidence in the reference record: experimental

Summary (from the reference record of this pathway):
General information: Until recently, the existence of α,α-trehalose (a disaccharide widespread among microorganisms and invertebrates and involved in stress protection, particularly with regard to desiccation, freezing, and heat stress), in vascular plants was under debate. However, trehalose has since been shown to be present in Arabidopsis [PMID 11161063, 11520870]. Trehalase, the enzyme activity that hydrolyses α,α-trehalose, is present in all organs of higher plants, with the highest activities in flowers. In Arabidopsis, trehalase activity is present in multiple tissues and it is particularly high in flowers [PMID 11161063]. In Arabidopsis, the formation of Clubroot, a disease characterized by stunted growth and by gall formation in the root system of infected plants, resulted in a strong increase in trehalase activity in the roots (including the hypocotyls) [PMID 12118885].

Steps:
1. α,α-trehalose + H2O => β-D-glucopyranose + α-D-glucopyranose (EC 3.2.1.28; TREHALA-RXN; location: periplasm (sensu Gram-negative Bacteria), cytosol)
   enzyme: trehalase, encoded by OBART10G16030
2. D-glucopyranose + ATP => D-glucopyranose 6-phosphate + ADP + H+ (EC 2.7.1.1, 2.7.1.2; GLUCOKIN-RXN)
   enzyme: hexokinase, encoded by OBART08G08180, OBART05G05740, OBART07G06370, OBART01G05780, OBART07G12790, OBART05G14310, OBART01G29300, OBART01G30420, OBART01G43480, OBART05G23200, OBART05G23750

Genes (12): OBART10G16030, OBART08G08180, OBART05G05740, OBART07G06370, OBART01G05780, OBART07G12790, OBART05G14310, OBART01G29300, OBART01G30420, OBART01G43480, OBART05G23200, OBART05G23750
